Organism: Pisum sativum
Source: MapMan bin assignment (PLAZA 5.0)

Protein (2):
Psat3g138840, Psat7g215040

Tethering protein (4):
Psat0s2115g0040, Psat6g003240, Psat6g181920, Psat5g002320

MapMan bin: Lipid metabolism > lipid trafficking > endoplasmic reticulum-plasma membrane lipid transfer
Identifier: 5.8.1
Parent bin: Lipid metabolism > lipid trafficking
Child terms with annotated genes: Lipid metabolism > lipid trafficking > endoplasmic reticulum-plasma membrane lipid transfer > lipid transfer protein (ORP3a) (2); Lipid metabolism > lipid trafficking > endoplasmic reticulum-plasma membrane lipid transfer > endoplasmic reticulum-plasma membrane tethering protein (SYTa/b/c) (4)
